beta-Lactam resistance - Rickettsia conorii
KEGG pathway rco01501
Organism: Rickettsia conorii (Prokaryotes > Bacteria > Alphaproteobacteria > Rickettsia)
Projected from a reference pathway through KEGG orthologs, so not all of it need apply to this organism.
Class: Human Diseases > Drug resistance: antimicrobial

The beta-lactam antibiotics are the most widely used group of antibiotics, which exert their effect by interfering with the structural crosslinking of peptidoglycans in bacterial cell walls. Over the past decades, a rapid increase in the number of beta-lactam-resistant clinical isolates is observed. Bacterial resistance to beta-lactam antibiotics can be achieved by any of the following strategies: producing inactivating enzymes called beta-lactamases, altering the beta-lactam targets of penicillin-binding proteins (PBPs), reducing transport of beta-lactams into the periplasmic space via changes in porins, and using the mechanisms for exclusion of beta-lactams by way of efflux pumps. Resistance may result from intrinsic properties of organisms, through gene mutations, and through plasmid- and transposon-specified genes.

Interactions and regulation (reference wiring, genes placed by orthology)
Key: -> activation, -| inhibition, => induced expression, =| repressed expression, --- binding, -+- dissociation, ..> indirect effect, -/- lost interaction, ... state change.
beta-Lactam antibiotics -| mrcA; pbpA1; pbpA2; tolC
beta-Lactam antibiotics -> ampG4 (indirect effect)

Genes
ampG4 (RC0535): ampG protein [K08218]
tolC (RC0306): outer membrane protein tolC precursor [K12340]
mrcA (RC1245): penicillin-binding protein 1a [K05366; EC 2.4.99.28, 3.4.16.4]
pbpA1 (RC0852): penicillin-binding protein [K05515; EC 3.4.16.4]
pbpA2 (RC0855): penicillin-binding protein [K03587; EC 3.4.16.4]
